Organism: Oenanthe oenanthe. Proteins placed by automatic annotation (unreviewed entries).

Sub-pathway: kynurenate from L-kynurenine
Step 1 of 2: kynurenine--oxoglutarate transaminase (EC 2.6.1.7); cysteine-S-conjugate beta-lyase (EC 4.4.1.13); kynurenine--glyoxylate transaminase (EC 2.6.1.63). Genes: Kyat3 (OENOEN_R11774, A0A7L1EMM7)
  L-kynurenine + 2-oxoglutarate = kynurenate + L-glutamate + H2O [RHEA:65560]
  an S-substituted L-cysteine + H2O = a thiol + pyruvate + NH4(+) [RHEA:18121]
  L-kynurenine + glyoxylate = kynurenate + glycine + H2O [RHEA:65896]
  3-hydroxy-L-kynurenine + glyoxylate = xanthurenate + glycine + H2O [RHEA:65900]

Pathway: L-kynurenine degradation (amino-acid degradation) in Oenanthe oenanthe.
